L-threonine degradation via propanoate pathway in Clostridium senegalense

Class: Amino-acid degradation. Proteins placed by automatic annotation (unreviewed entries).

Sub-pathway: propanoate from L-threonine
Step 1 of 4: threonine ammonia-lyase (EC 4.3.1.19). Genes: G3M99_16585 (A0A6M0H6W7)
  L-threonine = 2-oxobutanoate + NH4(+) [RHEA:22108]
